RNA polymerase in cyanobacterium endosymbiont of Rhopalodia gibberula

Genome GCF_003574135.1 (Cyanobacteriota); 6 of 16 orthologous groups present.

- RpoA, DNA-directed RNA polymerase, alpha subunit/40 kD subunit (COG0202): RGRSB_RS02395 (WP_119260921.1, 314 aa)
- RpoB, DNA-directed RNA polymerase, beta subunit/140 kD subunit (COG0085): RGRSB_RS01795 (WP_119259580.1, 1103 aa)
- RpoC, DNA-directed RNA polymerase, beta' subunit/160 kD subunit (COG0086): RGRSB_RS01800 (WP_119259581.1, 1313 aa), RGRSB_RS06775 (WP_119260392.1, 627 aa)
- RpoD, DNA-directed RNA polymerase, sigma subunit (sigma70/sigma32) (COG0568): RGRSB_RS01065 (WP_119259458.1, 375 aa), RGRSB_RS03215 (WP_119259815.1, 379 aa), RGRSB_RS03855 (WP_119259917.1, 328 aa), RGRSB_RS04210 (WP_119259976.1, 318 aa), RGRSB_RS05315 (WP_119260154.1, 294 aa)
- RpoE, DNA-directed RNA polymerase specialized sigma subunit, sigma24 family (COG1595): RGRSB_RS03510 (WP_119259857.1, 217 aa)
- RpoZ, DNA-directed RNA polymerase, subunit K/omega (COG1758): RGRSB_RS00610 (WP_119260893.1, 76 aa)
Not found in this genome: RpoE (COG3343), RpoEps (COG5503), RpoF (COG1460), RpoN (COG1508), FliA (COG1191), RPB5 (COG2012), RPB7 (COG1095), RPB9 (COG1594), RPB11 (COG1761), RPC10 (COG1996)
